Organism: secondary endosymbiont of Heteropsylla cubana. Proteins placed by automatic annotation (unreviewed entries).

Sub-pathway: glycine from L-serine
Step 1 of 1: glycine hydroxymethyltransferase (EC 2.1.2.1). Genes: glyA (A35E_00364, J3VU75)
  (6R)-5,10-methylene-5,6,7,8-tetrahydrofolate + glycine + H2O = (6S)-5,6,7,8-tetrahydrofolate + L-serine [RHEA:15481]

Pathway: glycine biosynthesis (amino-acid biosynthesis) in secondary endosymbiont of Heteropsylla cubana.
